One subsystem of 698956.3 (emmamglass/Gardnerella_Pangenome), a genome-scale metabolic model of Gardnerella lacydonensis: 4 reactions and 4 genes.
The model file names no subsystems; reactions are grouped by the subsystem or pathway that their identifiers have in BiGG, VMH, KEGG or MetaCyc, so a group may be only a fragment of its pathway.
The model names genes by KEGG entries, such as gvg:HMPREF0421_20336. These are probably homologs, not this organism's own genes.

1. PYRIDOXINE-4-DEHYDROGENASE-RXN, EC 1.1.1.65
   NADP + Pyridoxol ⇌ NADPH + Pyridoxal + H+  (cytosol)
   Genes: gvg:HMPREF0421_20336

2. ATP:pyridoxal 5'-phosphotransferase, EC 2.7.1.35
   ATP + Pyridoxal ⇌ ADP + Pyridoxal phosphate + H+  (cytosol)

3. R07456
   Pyridoxal phosphate + L-Glutamate → Glyceraldehyde3-phosphate + D-Ribulose5-phosphate + L-Glutamine  (cytosol)
   Genes: gvg:HMPREF0421_20919 or gvh:HMPREF9231_0651

4. O-Phospho-4-hydroxy-L-threonine phospho-lyase (adding water), EC 4.2.3.1
   4-(Phosphonooxy)-threonine + H2O → 4-Hydroxy-L-threonine + Phosphate  (cytosol)
   Genes: gvg:HMPREF0421_20865

Subsystem: Vitamin B6 metabolism